Organism: Lonicera japonica
Source: MapMan bin assignment (PLAZA 5.0)

Genes assigned to this bin (1):
- Lj4A891T55

MapMan bin: Protein biosynthesis > organelle machinery > mitochondrial ribosome > large ribosomal subunit proteome > component mtRPL23
Identifier: 17.7.1.1.22
Parent bin: Protein biosynthesis > organelle machinery > mitochondrial ribosome > large ribosomal subunit proteome
